# Bacteroides fragilis BOB25

Carbohydrate-active enzymes of this genome, by CAZy family (locus or protein name [GenBank protein]).
Taxonomy ID: 817
Lineage: cellular organisms; Bacteria; Pseudomonadati; FCB group; Bacteroidota/Chlorobiota group; Bacteroidota; Bacteroidia; Bacteroidales; Bacteroidaceae; Bacteroides
Glycoside Hydrolases (GH) in 159 proteins; GlycosylTransferases (GT) in 76 proteins; Polysaccharide Lyases (PL) in 2 proteins; Carbohydrate Esterases (CE) in 6 proteins; Carbohydrate-Binding Modules (CBM) in 25 proteins

GH2 (14): VU15_21445 [AKA53993.1]; VU15_00985 [AKA50426.1]; VU15_00320 [AKA50308.1]; VU15_03025 [AKA50777.1]; VU15_13905 [AKA52691.1]; VU15_07400 [AKA51553.1]; VU15_03970 [AKA50946.1]; VU15_07360 [AKA51545.1]; VU15_15075 [AKA52894.1]; VU15_07035 [AKA51483.1]; VU15_01205 [AKA50462.1]; VU15_01005 [AKA50430.1]; VU15_07385 [AKA51550.1]; VU15_03950 [AKA50942.1]
GH2+CBM32 (2): VU15_02285 [AKA54065.1]; VU15_08040 [AKA51668.1]
GH3 (11): VU15_02005 [AKA54059.1]; VU15_13020 [AKA52531.1]; VU15_13045 [AKA52536.1]; VU15_03990 [AKA50949.1]; VU15_20240 [AKA53785.1]; VU15_03545 [AKA50871.1]; VU15_03505 [AKA50865.1]; VU15_00975 [AKA50424.1]; VU15_02000 [AKA50599.1]; VU15_17150 [AKA53261.1]; VU15_01260 [AKA50472.1]
GH5 (1): VU15_03540 [AKA54083.1]
GH13 (4): VU15_14710 [AKA52829.1]; VU15_09740 [AKA51963.1]; VU15_13725 [AKA52657.1]; VU15_13985 [AKA52705.1]
GH16 (6): VU15_19590 [AKA54326.1]; VU15_19600 [AKA53672.1]; VU15_14610 [AKA52811.1]; VU15_02800 [AKA50736.1]; VU15_20090 [AKA53756.1]; VU15_06675 [AKA54135.1]
GH18 (2): VU15_05725 [AKA51254.1]; VU15_16195 [AKA54271.1]
GH19 (1): VU15_14090 [AKA52721.1]
GH20 (12): VU15_04445 [AKA51028.1]; VU15_07345 [AKA51542.1]; VU15_13925 [AKA52694.1]; VU15_03045 [AKA50781.1]; VU15_13960 [AKA52700.1]; VU15_07365 [AKA51546.1]; VU15_17140 [AKA53259.1]; VU15_07375 [AKA51548.1]; VU15_09255 [AKA51878.1]; VU15_19595 [AKA53671.1]; VU15_01210 [AKA50463.1]; VU15_13910 [AKA52692.1]
GH23 (2): VU15_15965 [AKA53048.1]; VU15_13665 [AKA52646.1]
GH23+CBM50 (1): VU15_03200 [AKA50811.1]
GH25 (1): VU15_13180 [AKA52558.1]
GH26 (2): VU15_03570 [AKA50875.1]; VU15_03535 [AKA50870.1]
GH27 (2): VU15_06225 [AKA51339.1]; VU15_20345 [AKA53801.1]
GH27+CBM35 (1): VU15_00695 [AKA50374.1]
GH29 (9): VU15_07270 [AKA51527.1]; VU15_03730 [AKA50901.1]; VU15_21440 [AKA53992.1]; VU15_03760 [AKA50907.1]; VU15_17040 [AKA53240.1]; VU15_15055 [AKA52890.1]; VU15_15270 [AKA52926.1]; VU15_13900 [AKA52690.1]; VU15_03020 [AKA50776.1]
GH30 (2): VU15_14385 [AKA52773.1]; VU15_18630 [AKA53512.1]
GH31 (3): VU15_05805 [AKA54123.1]; VU15_01930 [AKA50589.1]; VU15_05385 [AKA51193.1]
GH31+CBM32 (1): VU15_04960 [AKA51120.1]
GH32 (2): VU15_14925 [AKA52866.1]; VU15_21070 [AKA53922.1]
GH33 (1): VU15_17645 [AKA53346.1]
GH35 (4): VU15_19755 [AKA53703.1]; VU15_18075 [AKA53421.1]; VU15_02290 [AKA50648.1]; VU15_19610 [AKA53674.1]
GH35+CBM32 (1): VU15_17425 [AKA53311.1]
GH36 (3): VU15_03725 [AKA50900.1]; VU15_00770 [AKA50385.1]; VU15_01925 [AKA50588.1]
GH38 (1): VU15_01015 [AKA50432.1]
GH43 (7): VU15_01000 [AKA50429.1]; VU15_01040 [AKA50437.1]; VU15_01090 [AKA50444.1]; VU15_00970 [AKA50423.1]; VU15_05395 [AKA51195.1]; VU15_20220 [AKA53781.1]; VU15_16910 [AKA53216.1]
GH43+CBM6 (1): VU15_01085 [AKA50443.1]
GH43+CBM91 (1): VU15_02295 [AKA50649.1]
GH51+GH120 (1): VU15_13015 [AKA52530.1]
GH57 (1): VU15_04290 [AKA50999.1]
GH63 (1): VU15_07480 [AKA51567.1]
GH65 (1): VU15_14785 [AKA52842.1]
GH73+CBM50+CBM50 (1): VU15_06265 [AKA51347.1]
GH76 (3): VU15_00980 [AKA50425.1]; VU15_01050 [AKA50438.1]; VU15_15670 [AKA52994.1]
GH78 (2): VU15_02155 [AKA50625.1]; VU15_01155 [AKA50453.1]
GH84 (1): VU15_18105 [AKA53424.1]
GH89 (1): VU15_02685 [AKA50713.1]
GH92 (9): VU15_07465 [AKA51564.1]; VU15_03150 [AKA50801.1]; VU15_01065 [AKA54042.1]; VU15_03165 [AKA50804.1]; VU15_15240 [AKA52921.1]; VU15_17375 [AKA53301.1]; VU15_07380 [AKA51549.1]; VU15_03145 [AKA50800.1]; VU15_02995 [AKA50771.1]
GH95 (3): VU15_03965 [AKA50945.1]; VU15_02270 [AKA54064.1]; VU15_20690 [AKA53859.1]
GH97 (4): VU15_17935 [AKA53395.1]; VU15_05195 [AKA51159.1]; VU15_05700 [AKA54118.1]; VU15_15640 [AKA52988.1]
GH109 (2): VU15_04060 [AKA50961.1]; VU15_03960 [AKA50944.1]
GH110 (2): VU15_03920 [AKA50936.1]; VU15_20675 [AKA53857.1]
GH115 (1): VU15_02115 [AKA50619.1]
GH123 (1): VU15_19425 [AKA53644.1]
GH125 (2): VU15_01070 [AKA50440.1]; VU15_07485 [AKA51568.1]
GH127 (3): VU15_20270 [AKA53789.1]; VU15_01145 [AKA50452.1]; VU15_20320 [AKA53796.1]
GH130 (2): VU15_05745 [AKA51257.1]; VU15_03575 [AKA50876.1]
GH133 (1): VU15_04280 [AKA50997.1]
GH142 (1): VU15_15650 [AKA52990.1]
GH144 (2): VU15_20225 [AKA53782.1]; VU15_01255 [AKA50471.1]
GH154 (1): VU15_01200 [AKA50461.1]
GH159 (1): VU15_16675 [AKA53175.1]
GH171 (2): VU15_01445 [AKA50503.1]; VU15_01405 [AKA50495.1]
GH172 (2): VU15_21040 [AKA53916.1]; VU15_19745 [AKA53701.1]
GH181 (1): VU15_13185 [AKA52559.1]
GH182 (1): VU15_20830 [AKA53884.1]
GHnc (1): VU15_11215 [AKA52216.1]
GT1 (1): VU15_13550 [AKA52625.1]
GT2 (25): VU15_21320 [AKA53969.1]; VU15_16365 [AKA54274.1]; VU15_06025 [AKA51302.1]; VU15_00480 [AKA50338.1]; VU15_12520 [AKA52441.1]; VU15_05165 [AKA51154.1]; VU15_13320 [AKA52583.1]; VU15_06495 [AKA51387.1]; VU15_03420 [AKA50850.1]; VU15_08660 [AKA51774.1]; VU15_15370 [AKA52944.1]; VU15_18195 [AKA53440.1]; VU15_08615 [AKA51765.1]; VU15_00475 [AKA50337.1]; VU15_06510 [AKA51390.1]; VU15_12515 [AKA52440.1]; VU15_01660 [AKA54053.1]; VU15_01425 [AKA50499.1]; VU15_16400 [AKA53126.1]; VU15_08630 [AKA51768.1]; VU15_08665 [AKA51775.1]; VU15_11495 [AKA52263.1]; VU15_08655 [AKA51773.1]; VU15_20920 [AKA53900.1]; VU15_17220 [AKA53273.1]
GT3 (1): VU15_12245 [AKA52400.1]
GT4 (25): VU15_20895 [AKA53895.1]; VU15_12560 [AKA52446.1]; VU15_12575 [AKA52449.1]; VU15_20885 [AKA53893.1]; VU15_07850 [AKA51630.1]; VU15_07830 [AKA51626.1]; VU15_08635 [AKA51769.1]; VU15_03435 [AKA50852.1]; VU15_20400 [AKA53810.1]; VU15_20915 [AKA53899.1]; VU15_11475 [AKA52260.1]; VU15_15235 [AKA52920.1]; VU15_06520 [AKA51392.1]; VU15_16395 [AKA53125.1]; VU15_04745 [AKA51085.1]; VU15_08640 [AKA51770.1]; VU15_04285 [AKA50998.1]; VU15_04785 [AKA54102.1]; VU15_21340 [AKA53973.1]; VU15_17550 [AKA54293.1]; VU15_03425 [AKA50851.1]; VU15_17565 [AKA53333.1]; VU15_06515 [AKA51391.1]; VU15_18250 [AKA53449.1]; VU15_11485 [AKA52261.1]
GT5 (1): VU15_04300 (fragment) [AKA51001.1]
GT8 (2): VU15_00465 [AKA50335.1]; VU15_20405 [AKA53811.1]
GT10 (1): VU15_18200 [AKA53441.1]
GT19 (1): VU15_03225 [AKA50816.1]
GT26 (1): VU15_12580 [AKA52450.1]
GT28 (1): VU15_00865 [AKA50403.1]
GT30 (1): VU15_19405 [AKA53640.1]
GT32 (1): VU15_16370 [AKA53121.1]
GT35 (1): VU15_12240 [AKA52399.1]
GT51 (4): VU15_01910 [AKA50585.1]; VU15_05885 [AKA51279.1]; VU15_08095 [AKA51678.1]; VU15_09665 [AKA51952.1]
GT119 (2): VU15_18815 [AKA53541.1]; VU15_00870 [AKA50404.1]
GT122 (2): VU15_16380 [AKA53123.1]; VU15_03430 (fragment) [AKA54081.1]
GTnc (6): VU15_21345 [AKA53974.1]; VU15_02730 [AKA50722.1]; VU15_16385 [AKA53124.1]; VU15_04765 [AKA51089.1]; VU15_20890 [AKA53894.1]; VU15_06700 [AKA51424.1]
PL8 (1): VU15_06680 [AKA51421.1]
PL33 (1): VU15_01225 [AKA50465.1]
CE4 (1): VU15_21640 [AKA54023.1]
CE9 (2): VU15_12310 [AKA52407.1]; VU15_13265 [AKA52572.1]
CE11 (1): VU15_03840 [AKA50920.1]
CE20 (2): VU15_07355 [AKA51544.1]; VU15_15645 [AKA52989.1]
CBM6 (1): VU15_03530 [AKA50869.1]
CBM20+CBM20+GH77 (1): VU15_17190 [AKA53268.1]
CBM32 (2): VU15_03015 [AKA50775.1]; VU15_16980 [AKA53230.1]
CBM48+GH13 (1): VU15_09735 [AKA51962.1]
CBM50 (1): VU15_17760 [AKA53365.1]
CBM50+CBM50+CBM50 (1): VU15_11680 [AKA52298.1]
CBM66+GH51 (1): VU15_01150 [AKA54044.1]
CBM93+GH33 (2): VU15_19555 [AKA53665.1]; VU15_07340 [AKA51541.1]
CBM98+CBM48+GH13 (1): VU15_14755 [AKA52836.1]
CBMnc (4): VU15_13475 [AKA52611.1]; VU15_13480 [AKA52612.1]; VU15_01590 [AKA54051.1]; VU15_07910 [AKA51642.1]